Homologous recombination - Pseudomonas imrae
KEGG pathway pim03440
Organism: Pseudomonas imrae (Prokaryotes > Bacteria > other Gammaproteobacteria > Pseudomonas)
Derived from the reference map by orthology, which does not show that the pathway is active here.
Only part of this genome's gene assignments is listed here.
Class: Genetic Information Processing > Replication and repair

Genes
* pnp (OQ460_04790): polyribonucleotide nucleotidyltransferase [K00962; EC 2.7.7.8]
* ruvC (OQ460_06665): crossover junction endodeoxyribonuclease RuvC [K01159; EC 3.1.21.10]
* dnaB (OQ460_03485): replicative DNA helicase [K02314; EC 5.6.2.3]
* dnaG (OQ460_23080): DNA primase [K02316; EC 2.7.7.101]
* polA (OQ460_01240): DNA polymerase I [K02335; EC 2.7.7.7]
* dnaE (OQ460_19370): DNA polymerase III subunit alpha [K02337; EC 2.7.7.7]
* dnaN (OQ460_00850): DNA polymerase III subunit beta [K02338; EC 2.7.7.7]
* dnaQ (OQ460_11565): DNA polymerase III subunit epsilon [K02342; EC 2.7.7.7]
* dnaX (OQ460_08410): DNA polymerase III subunit gamma/tau [K02343; EC 2.7.7.7]
* OQ460_13500: AAA family ATPase [K03546]
* ruvB (OQ460_06675): holliday junction DNA helicase RuvB [K03551; EC 5.6.2.4]
* recA (OQ460_06175): recombination protein RecA [K03553]
* recX (OQ460_06180): regulatory protein [K03565]
* recD (OQ460_04170): exodeoxyribonuclease V alpha subunit [K03581; EC 3.1.11.5]
* recB (OQ460_04165): exodeoxyribonuclease V beta subunit [K03582; EC 3.1.11.5]
* recC (OQ460_04160): exodeoxyribonuclease V gamma subunit [K03583; EC 3.1.11.5]
* recO (OQ460_20420): DNA repair protein RecO (recombination protein O) [K03584]
* recF (OQ460_00855): DNA replication and repair protein RecF [K03629]
* recN (OQ460_04670): DNA repair protein RecN (Recombination protein N) [K03631]
* recG (OQ460_00210): ATP-dependent DNA helicase RecG [K03655; EC 5.6.2.4]
* recJ (OQ460_19715): single-stranded-DNA-specific exonuclease [K07462; EC 3.1.-.-]
